One subsystem of AGORA2 Fusobacterium nucleatum 13 3C, a genome-scale metabolic model of Fusobacterium nucleatum 13 3C, version 2.01: 3 reactions and 3 genes.

- ATP + L-proline + tRNA(Pro) -> AMP + Diphosphate + L-Prolyl-tRNA(Pro) in the cytosol. Prolyl-tRNA synthetase (EC 6.1.1.15), encoded by HMPREF2085_RS03040.
- L-Glutamyl-tRNA(Glu) + H+ + NADPH -> L-Glutamate 1-semialdehyde + NADP+ + tRNA (Glu) in the cytosol. glutamyl-tRNA reductase (EC 1.2.1.70), encoded by HMPREF2085_RS09060.
- ATP + L-glutamate + tRNA (Glu) -> AMP + L-Glutamyl-tRNA(Glu) + Diphosphate in the cytosol. Glutamyl-tRNA synthetase (EC 6.1.1.17), encoded by HMPREF2085_RS10550 or HMPREF2085_RS10550.

Subsystem: tRNA Charging